A KEGG organism pathway
Organism: Paenarthrobacter ureafaciens (Prokaryotes > Bacteria > Actinomycetota > Paenarthrobacter)
Genes are placed on KEGG's reference pathway by orthology. The organism may not use every step.

## Reaction sequence 1
Step 1: Pantothenate => D-4'-Phosphopantothenate. ATP + Pantothenate <=> ADP + D-4'-Phosphopantothenate (R03018, EC 2.7.1.33). Catalysed by type I pantothenate kinase: FV140_15840.
Step 2: D-4'-Phosphopantothenate => (R)-4'-Phosphopantothenoyl-L-cysteine. CTP + D-4'-Phosphopantothenate + L-Cysteine <=> CMP + Diphosphate + (R)-4'-Phosphopantothenoyl-L-cysteine (R04231, EC 6.3.2.5). Catalysed by phosphopantothenoylcysteine decarboxylase / phosphopantothenate---cysteine ligase: coaBC (FV140_11435).
Step 3: (R)-4'-Phosphopantothenoyl-L-cysteine => Pantetheine 4'-phosphate. (R)-4'-Phosphopantothenoyl-L-cysteine <=> Pantetheine 4'-phosphate + CO2 (R03269, EC 4.1.1.36). Catalysed by phosphopantothenoylcysteine decarboxylase / phosphopantothenate---cysteine ligase: coaBC.
Step 4: Pantetheine 4'-phosphate <=> Dephospho-CoA. ATP + Pantetheine 4'-phosphate <=> Diphosphate + Dephospho-CoA (R03035, EC 2.7.7.3). Catalysed by pantetheine-phosphate adenylyltransferase: coaD (FV140_13670).
Step 5: Dephospho-CoA => CoA. ATP + Dephospho-CoA <=> ADP + CoA (R00130, EC 2.7.1.24). Catalysed by dephospho-CoA kinase: coaE (FV140_05890).

## Reaction sequence 2 (genes listed for only part of it)
Step 1: L-Valine <=> 3-Methyl-2-oxobutanoic acid. L-Valine + 2-Oxoglutarate <=> 3-Methyl-2-oxobutanoic acid + L-Glutamate (R01214, EC 2.6.1.42). Catalysed by branched-chain amino acid aminotransferase: FV140_13790.
Step 2: 3-Methyl-2-oxobutanoic acid => 2-Dehydropantoate. 5,10-Methylenetetrahydrofolate + 3-Methyl-2-oxobutanoic acid + H2O <=> Tetrahydrofolate + 2-Dehydropantoate (R01226, EC 2.1.2.11). Catalysed by 3-methyl-2-oxobutanoate hydroxymethyltransferase: panB (FV140_08550), FV140_21255.
Step 3: 2-Dehydropantoate <=> (R)-Pantoate. Reaction R02472. No gene is listed for this step.
Step 4: New starting compound: L-Aspartate => beta-Alanine. L-Aspartate <=> beta-Alanine + CO2 (R00489, EC 4.1.1.11). Catalysed by aspartate 1-decarboxylase: FV140_19350.
Step 5: (R)-Pantoate + beta-Alanine => Pantothenate. ATP + (R)-Pantoate + beta-Alanine <=> AMP + Diphosphate + Pantothenate (R02473, EC 6.3.2.1). Catalysed by pantoate--beta-alanine ligase: FV140_00600.

## Further reactions
- CoA + Apo-[acyl-carrier protein] => Acyl-carrier protein + Adenosine 3',5'-bisphosphate. CoA + Apo-[acyl-carrier protein] <=> Adenosine 3',5'-bisphosphate + Acyl-carrier protein (R01625, EC 2.7.8.7). Catalysed by holo-[acyl-carrier protein] synthase: FV140_15830.
- Pyruvate => (S)-2-Acetolactate. (S)-2-Acetolactate + CO2 <=> 2 Pyruvate (R00226, EC 2.2.1.6). Catalysed by acetolactate synthase I/II/III large subunit: FV140_03520, FV140_05500, FV140_10095; acetolactate synthase I/III small subunit: ilvN (FV140_13845).
- (S)-2-Acetolactate => (R)-2,3-Dihydroxy-3-methylbutanoate. (R)-2,3-Dihydroxy-3-methylbutanoate + NADP+ <=> (S)-2-Acetolactate + NADPH + H+ (R04439, EC 1.1.1.86). Catalysed by ketol-acid reductoisomerase: ilvC (FV140_13840).
- (R)-2,3-Dihydroxy-3-methylbutanoate => 3-Methyl-2-oxobutanoic acid. (R)-2,3-Dihydroxy-3-methylbutanoate <=> 3-Methyl-2-oxobutanoic acid + H2O (R04441, EC 4.2.1.9). Catalysed by dihydroxy-acid dehydratase: ilvD (FV140_02950), ilvD (FV140_13855).
- 5,6-Dihydrouracil => 3-Ureidopropionate. 5,6-Dihydrouracil + H2O <=> 3-Ureidopropionate (R02269, EC 3.5.2.2). Catalysed by dihydropyrimidinase: FV140_20675.
- 3-Ureidopropionate => beta-Alanine. 3-Ureidopropionate + H2O <=> beta-Alanine + CO2 + Ammonia (R00905, EC 3.5.1.6). Catalysed by beta-ureidopropionase / N-carbamoyl-L-amino-acid hydrolase: FV140_03535.
- Pantetheine => Pantetheine 4'-phosphate. ATP + Pantetheine <=> ADP + Pantetheine 4'-phosphate (R02971, EC 2.7.1.33). Catalysed by type I pantothenate kinase: FV140_15840.
- N-((R)-Pantothenoyl)-L-cysteine => (R)-4'-Phosphopantothenoyl-L-cysteine. ATP + N-((R)-Pantothenoyl)-L-cysteine <=> ADP + (R)-4'-Phosphopantothenoyl-L-cysteine (R04391, EC 2.7.1.33). Catalysed by type I pantothenate kinase: FV140_15840.

Name of this pathway: Pantothenate and CoA biosynthesis - Paenarthrobacter ureafaciens
KEGG pathway pue00770
Class: Metabolism > Metabolism of cofactors and vitamins

## Modules complete in this genome
- Valine/isoleucine biosynthesis, pyruvate => valine / 2-oxobutanoate => isoleucine (M00019)
- Coenzyme A biosynthesis, pantothenate => CoA (M00120)
